Organism: Ananas comosus
Source: MapMan bin assignment (PLAZA 5.0)

Catalytic component (1):
- LOC109716513 (katanin p60 ATPase-containing subunit A1)

Regulatory component (3):
Aco010307, Aco014386, Aco007657

MapMan bin: Cell cycle organisation > cytokinesis > phragmoplast disassembly > Katanin ATP-dependent microtubule severing complex
Identifier: 13.4.4.2
Parent bin: Cell cycle organisation > cytokinesis > phragmoplast disassembly
Child terms with annotated genes: Cell cycle organisation > cytokinesis > phragmoplast disassembly > Katanin ATP-dependent microtubule severing complex > catalytic component (1); Cell cycle organisation > cytokinesis > phragmoplast disassembly > Katanin ATP-dependent microtubule severing complex > regulatory component (3)
